Organism: Coffea canephora
Source: MapMan bin assignment (PLAZA 5.0)

Helicase activities (11):
Cc00_g02560, Cc01_g07720, Cc01_g07730, Cc02_g28440, Cc04_g15020, Cc05_g03370, Cc08_g00810, Cc09_g10090, Cc10_g09510, Cc10_g12790, Cc11_g11870

Factor (1):
Cc03_g13030

Intron-Lariat (ILS) complex (4):
Cc05_g11170, Cc06_g21350, Cc07_g20660, Cc11_g10620

MapMan bin: RNA processing > pre-mRNA splicing > spliceosome assembly and disassembly
Identifier: 16.2.7
Parent bin: RNA processing > pre-mRNA splicing
Child terms with annotated genes: RNA processing > pre-mRNA splicing > spliceosome assembly and disassembly > RNA helicase activities (11); RNA processing > pre-mRNA splicing > spliceosome assembly and disassembly > assembly factor (GEMIN2) (1); RNA processing > pre-mRNA splicing > spliceosome assembly and disassembly > Intron-Lariat Spliceosome (ILS) complex (4)
